Organism: Haloactinopolyspora alba. Proteins placed by automatic annotation (unreviewed entries).

Other members. Genes: pafA (CLV30_13039, A0A2P8D9F3)

Pathway: protein pupylation (protein modification) in Haloactinopolyspora alba.
